Organism: Mycobacterium kumamotonense. Proteins placed by automatic annotation (unreviewed entries).

Sub-pathway: prephenate from chorismate
Step 1 of 1: chorismate mutase (EC 5.4.99.5). Genes: ACT18_19080 (A0A1B8SBU3)
  chorismate = prephenate [RHEA:13897]

Pathway: prephenate biosynthesis (metabolic intermediate biosynthesis) in Mycobacterium kumamotonense.
